L-methionine biosynthesis via de novo pathway in Ceratocystis platani

Class: Amino-acid biosynthesis. Proteins placed by automatic annotation (unreviewed entries).

Sub-pathway: L-homoserine from L-aspartate
Step 2 of 3: aspartate-semialdehyde dehydrogenase (EC 1.2.1.11). Genes: CFO_g1926 (A0A0F8CYL2)
  L-aspartate 4-semialdehyde + phosphate + NADP(+) = 4-phospho-L-aspartate + NADPH + H(+) [RHEA:24284]
Step 3 of 3: homoserine dehydrogenase (EC 1.1.1.3). Genes: CFO_g1998 (A0A0F8DIC2)
  L-homoserine + NADP(+) = L-aspartate 4-semialdehyde + NADPH + H(+) [RHEA:15761]

Not placed at a step:
Other members. Genes: met26 (CFO_g2381, A0A0F8DH54)
